Organism: Acinetobacter rongchengensis. Proteins placed by automatic annotation (unreviewed entries).

Sub-pathway: acetyl-CoA from acetate
Step 1 of 2: acetate kinase (EC 2.7.2.1). Genes: ackA (D7V20_11235, A0A3A8ER73)
  acetate + ATP = acetyl phosphate + ADP [RHEA:11352]
Step 2 of 2: phosphate acetyltransferase (EC 2.3.1.8). Genes: D7V20_11240 (A0A3A8ET27)
  acetyl-CoA + phosphate = acetyl phosphate + CoA [RHEA:19521]

Pathway: acetyl-CoA biosynthesis (metabolic intermediate biosynthesis) in Acinetobacter rongchengensis.
